Organism: Oryza punctata
Source: PlantRegMap (part 5 of 7)
Method: promoter scan with the factor's binding motif, no further support

Genes with the motif in their promoter, continued:
OPUNC05G20510, OPUNC03G12390, OPUNC04G09780, OPUNC02G27750, OPUNC03G19090, OPUNC06G06850, OPUNC07G04650, OPUNC05G15920, OPUNC06G00440, OPUNC03G33640, EPlOPUG00000003735, OPUNC10G12250, OPUNC02G26000, OPUNC04G16030, OPUNC07G03870, OPUNC06G16940, OPUNC06G09050, OPUNC02G13190, OPUNC04G10110, OPUNC11G04950, OPUNC02G11060, OPUNC11G11760, OPUNC03G36020, OPUNC03G19100, OPUNC01G03430,
OPUNC02G28980, OPUNC01G36350, OPUNC04G01470, OPUNC02G31460, OPUNC06G01820, OPUNC02G09000, OPUNC07G11550, OPUNC06G01140, OPUNC07G03280, OPUNC01G15230, OPUNC06G10270, OPUNC02G27270, OPUNC12G16420, OPUNC01G30240, OPUNC08G04730, OPUNC09G18790, OPUNC11G13110, OPUNC07G22720, OPUNC01G16680, OPUNC07G03950, OPUNC02G01710, OPUNC11G05490, OPUNC12G04150, OPUNC01G05220, OPUNC03G36190,
OPUNC03G12480, OPUNC04G02180, OPUNC04G19960, OPUNC05G16720, OPUNC08G15200, OPUNC06G19260, OPUNC05G16120, OPUNC01G08730, OPUNC07G12280, OPUNC03G27820, OPUNC01G29450, OPUNC07G08400, OPUNC12G10330, OPUNC04G20230, OPUNC04G07300, OPUNC05G22610, OPUNC05G05340, OPUNC11G18220, OPUNC03G08570, OPUNC01G00780, OPUNC02G20740, OPUNC09G08690, OPUNC01G02320, OPUNC07G21570, OPUNC01G11500,
OPUNC07G08230, OPUNC01G14200, EPlOPUG00000001452, OPUNC05G14980, OPUNC01G09230, OPUNC06G10510, OPUNC03G27060, OPUNC08G17540, OPUNC12G14780, OPUNC07G08980, OPUNC08G20930, OPUNC10G11400, OPUNC08G13100, OPUNC07G07790, OPUNC02G06330, OPUNC05G19590, OPUNC08G12520, OPUNC07G03820, OPUNC09G15140, OPUNC10G00650, OPUNC03G09780, OPUNC06G02890, OPUNC09G15340, OPUNC01G12090, OPUNC10G13930,
OPUNC09G06210, OPUNC03G02170, OPUNC12G09750, OPUNC06G00050, OPUNC11G14540, OPUNC03G28300, OPUNC04G10280, OPUNC11G02050, OPUNC07G23850, OPUNC02G01490, EPlOPUG00000001437, OPUNC08G01480, OPUNC07G12540, OPUNC05G23760, OPUNC01G30080, OPUNC03G31930, OPUNC12G06390, OPUNC11G00100, OPUNC04G26370, OPUNC11G08900, OPUNC11G00120, OPUNC01G03890, OPUNC02G16800, OPUNC09G12090, OPUNC06G22240,
OPUNC02G13770, OPUNC01G19450, OPUNC05G09760, OPUNC09G05780, OPUNC06G06040, OPUNC08G17660, OPUNC05G01490, OPUNC05G09830, EPlOPUG00000002272, OPUNC05G09570, OPUNC07G07640, OPUNC01G04560, OPUNC07G24150, OPUNC02G12930, OPUNC02G15740, OPUNC06G13230, OPUNC05G22390, OPUNC06G05270, OPUNC01G30030, OPUNC03G30880, OPUNC04G11780, OPUNC01G37090, OPUNC07G20540, OPUNC04G07010, OPUNC08G14280,
OPUNC03G34270, OPUNC01G08890, OPUNC11G17880, EPlOPUG00000001538, OPUNC09G02990, OPUNC01G19110, OPUNC11G12480, OPUNC07G14090, OPUNC06G05430, OPUNC11G13660, OPUNC01G10370, OPUNC08G14510, OPUNC09G17480, OPUNC03G37610, OPUNC03G33810, OPUNC05G00810, OPUNC08G08770, OPUNC03G16270, OPUNC10G00190, OPUNC01G23650, OPUNC08G18380, OPUNC12G12210, OPUNC04G16160, OPUNC10G01930, OPUNC01G11860,
OPUNC08G16350, OPUNC04G07590, OPUNC04G08930, OPUNC01G42210, OPUNC11G17040, OPUNC12G12800, OPUNC04G02280, OPUNC11G09600, OPUNC02G19480, OPUNC11G09340, OPUNC07G00060, OPUNC11G13010, OPUNC07G05790, OPUNC01G16160, OPUNC01G36850, OPUNC01G15800, OPUNC05G09320, OPUNC01G34660, OPUNC06G20670, OPUNC10G12080, OPUNC07G01220, OPUNC01G31670, OPUNC03G17170, OPUNC03G27180, OPUNC05G14220,
OPUNC03G31130, OPUNC12G13100, OPUNC05G02040, OPUNC02G04530, OPUNC07G22090, OPUNC05G12140, OPUNC07G24930, OPUNC03G34210, OPUNC11G09500, OPUNC12G02700, OPUNC10G00590, OPUNC01G28990, OPUNC06G24080, OPUNC01G38650, OPUNC06G08880, EPlOPUG00000000062, OPUNC10G15250, OPUNC03G25090, OPUNC03G06350, OPUNC07G22880, OPUNC09G08250, OPUNC04G26080, OPUNC09G04950, OPUNC06G16100, OPUNC07G10840,
OPUNC10G12790, OPUNC08G10150, OPUNC11G20170, OPUNC04G05330, OPUNC01G20690, OPUNC05G09770, OPUNC06G08190, OPUNC04G26890, OPUNC02G20060, OPUNC09G18150, OPUNC02G24740, OPUNC12G13930, OPUNC01G38300, OPUNC08G03690, OPUNC12G02170, OPUNC06G16750, OPUNC02G18480, OPUNC06G04510, OPUNC04G07810, OPUNC04G06510, OPUNC11G09400, OPUNC10G08530, OPUNC10G05210, OPUNC07G03850, OPUNC09G05680,
OPUNC10G12000, OPUNC10G01400, OPUNC01G29120, OPUNC05G20770, OPUNC11G19280, OPUNC10G09790, OPUNC05G02170, OPUNC01G08530, OPUNC08G18230, OPUNC06G24720, OPUNC05G02610, OPUNC01G30170, OPUNC02G34760, OPUNC05G04520, OPUNC06G14890, OPUNC04G11470, OPUNC12G03140, OPUNC06G19630, OPUNC10G15770, OPUNC02G31400, OPUNC03G26440, OPUNC12G02260, OPUNC03G10470, OPUNC03G28450, OPUNC05G21220,
OPUNC01G11680, OPUNC06G24970, OPUNC02G18180, OPUNC06G02140, OPUNC04G11570, OPUNC07G20100, OPUNC04G03640, EPlOPUG00000000992, OPUNC02G10960, OPUNC06G16500, OPUNC06G15180, OPUNC03G01940, OPUNC04G16120, OPUNC08G17270, OPUNC01G01120, OPUNC04G19370, OPUNC04G07150, OPUNC05G03470, OPUNC03G14200, OPUNC11G09900, OPUNC03G03800, OPUNC03G26790, OPUNC04G03990, OPUNC07G01890, OPUNC08G20200,
OPUNC05G13000, OPUNC01G11120, OPUNC02G26510, OPUNC10G12500, OPUNC11G07740, OPUNC09G04910, OPUNC01G15150, OPUNC03G19820, OPUNC02G34710, OPUNC01G13430, OPUNC02G01420, OPUNC06G25400, OPUNC09G09050, OPUNC02G34290, OPUNC11G16070, OPUNC05G18170, OPUNC11G11370, OPUNC01G21410, EPlOPUG00000005110, OPUNC03G38730, OPUNC03G29830, OPUNC02G26100, OPUNC11G06630, OPUNC09G05930, OPUNC09G16140,
OPUNC01G40270, OPUNC03G37200, OPUNC03G12220, OPUNC03G38920, OPUNC05G11490, OPUNC11G01670, OPUNC04G10880, OPUNC12G05610, OPUNC03G00980, OPUNC05G17670, OPUNC01G39700, OPUNC09G08510, OPUNC07G13670, OPUNC03G14050, OPUNC04G20350, OPUNC03G36330, OPUNC11G14820, EPlOPUG00000001196, OPUNC07G14180, OPUNC08G13560, OPUNC11G08190, OPUNC08G05910, OPUNC10G13970, OPUNC10G12890, OPUNC01G37170,
OPUNC11G02600, OPUNC06G19530, OPUNC11G15980, OPUNC07G09530, OPUNC04G06900, OPUNC05G24840, OPUNC10G10940, OPUNC03G28340, OPUNC04G14080, OPUNC12G17530, OPUNC05G12840, OPUNC01G31940, OPUNC01G09150, OPUNC09G02040, OPUNC06G00950, OPUNC05G11440, OPUNC04G12730, OPUNC06G22160, OPUNC10G08260, OPUNC12G08120, OPUNC02G20730, OPUNC01G41950, OPUNC11G09870, OPUNC10G12470, OPUNC03G00740,
OPUNC07G13460, OPUNC08G03150, EPlOPUG00000002933, OPUNC01G33860, OPUNC05G00730, OPUNC04G05020, OPUNC05G12920, OPUNC12G11710, OPUNC03G18120, OPUNC07G07560, OPUNC06G07550, OPUNC01G35610, OPUNC02G11160, OPUNC03G28570, OPUNC04G16040, OPUNC04G03630, OPUNC03G24190, OPUNC08G18660, OPUNC09G08020, MED11, OPUNC08G12270, OPUNC05G15300, OPUNC07G00500, OPUNC08G21480, OPUNC02G06090,
OPUNC03G20050, OPUNC02G32490, OPUNC05G24310, OPUNC10G14630, OPUNC09G05620, OPUNC03G30610, OPUNC08G06030, OPUNC07G17110, OPUNC01G25900, OPUNC09G10060, OPUNC02G14800, OPUNC01G43310, OPUNC08G03110, OPUNC09G17340, OPUNC06G00460, OPUNC07G21160, OPUNC05G00910, OPUNC07G24020, OPUNC12G15380, OPUNC02G35520, OPUNC06G21130, OPUNC06G06630, OPUNC09G16170, OPUNC04G09140, OPUNC02G03080,
OPUNC09G01140, OPUNC05G25570, OPUNC10G11850, OPUNC05G01590, OPUNC12G04190, OPUNC02G16650, OPUNC01G40990, OPUNC05G01080, OPUNC05G25780, OPUNC02G29850, OPUNC06G08460, OPUNC07G08040, OPUNC03G37380, OPUNC07G13160, OPUNC04G26580, EPlOPUG00000003258, OPUNC03G15420, OPUNC01G26200, OPUNC07G20470, OPUNC01G05760, OPUNC04G16020, OPUNC03G16260, OPUNC09G00580, OPUNC11G13700, OPUNC11G17470,
OPUNC04G24590, OPUNC06G00840, OPUNC02G03110, OPUNC10G08630, OPUNC03G23980, OPUNC06G04250, OPUNC01G08490, OPUNC01G31380, OPUNC01G32020, OPUNC03G01330, OPUNC04G21760, OPUNC08G07300, OPUNC06G19880, OPUNC03G38220, OPUNC08G20760, OPUNC05G20970, OPUNC03G24770, OPUNC01G20250, OPUNC09G10660, OPUNC04G12780, OPUNC01G00090, OPUNC01G23250, OPUNC09G16050, OPUNC05G13210, OPUNC06G05480,
OPUNC01G41580, OPUNC04G26010, OPUNC06G19360, OPUNC02G23990, OPUNC01G06410, OPUNC06G06930, OPUNC02G15110, OPUNC03G04090, OPUNC08G09590, OPUNC03G33710, OPUNC02G20710, OPUNC03G25020, OPUNC11G00440, OPUNC05G19520, OPUNC11G10020, OPUNC07G22010, OPUNC03G35010, OPUNC06G20960, OPUNC08G03420, OPUNC01G41420, OPUNC01G38010, OPUNC01G20580, OPUNC02G34660, OPUNC12G08590, OPUNC04G01270,
OPUNC05G14970, OPUNC09G14850, OPUNC04G17520, OPUNC10G16010, OPUNC11G15610, OPUNC08G21790, OPUNC07G09850, OPUNC07G07660, OPUNC03G05550, OPUNC05G04590, OPUNC10G00250, OPUNC12G12050, OPUNC04G09570, OPUNC07G10500, OPUNC09G10140, OPUNC09G06740, OPUNC11G05990, OPUNC05G09170, OPUNC10G07270, OPUNC07G07500, OPUNC07G21270, OPUNC05G23350, OPUNC10G08460, OPUNC12G08420, OPUNC08G01910,
OPUNC07G15710, OPUNC02G23480, OPUNC09G01910, OPUNC12G08730, OPUNC08G21110, OPUNC10G17310, OPUNC10G17410, OPUNC03G13480, OPUNC03G03430, OPUNC06G01060, OPUNC10G00950, OPUNC01G08720, OPUNC08G10220, OPUNC12G01970, OPUNC02G14230, OPUNC12G09480, OPUNC02G00880, OPUNC02G20260, OPUNC04G07120, OPUNC03G30310, EPlOPUG00000004273, OPUNC04G02110, OPUNC02G06910, OPUNC06G18200, OPUNC03G04370,
OPUNC07G08830, OPUNC03G33320, OPUNC10G14790, OPUNC09G03800, OPUNC06G10310, OPUNC03G15700, EPlOPUG00000003282, OPUNC11G16150, OPUNC09G16530, OPUNC08G15970, OPUNC03G00840, OPUNC04G27400, OPUNC01G31730, OPUNC02G02940, OPUNC07G15990, OPUNC08G01690, OPUNC02G26720, OPUNC12G05290, OPUNC01G00620, OPUNC04G10910, OPUNC04G06550, OPUNC04G17710, OPUNC01G23110, OPUNC05G22290, OPUNC01G29540,
OPUNC04G26690, OPUNC03G29620, OPUNC04G21100, OPUNC04G10180, OPUNC02G04150, OPUNC05G11920, OPUNC10G10230, OPUNC04G11960, OPUNC03G04010, OPUNC09G07060, OPUNC08G10190, OPUNC02G09010, OPUNC03G05880, OPUNC10G14480, OPUNC02G14850, OPUNC03G17090, OPUNC03G27700, OPUNC10G07700, OPUNC07G08640, OPUNC03G15240, OPUNC03G12620, OPUNC10G16460, OPUNC01G28140, OPUNC06G10680, OPUNC02G09850,
OPUNC06G09680, OPUNC05G22030, OPUNC01G11030, OPUNC01G10110, OPUNC01G06860, OPUNC08G00640, OPUNC03G37350, OPUNC12G16820, OPUNC01G41930, OPUNC09G08930, OPUNC02G35630, OPUNC11G18750, OPUNC07G13020, OPUNC07G10680, OPUNC03G16150, OPUNC04G25860, OPUNC04G27600, OPUNC04G13970, OPUNC03G34530, OPUNC01G05950, OPUNC12G16290, OPUNC10G14330, OPUNC09G13530, OPUNC11G02400, OPUNC05G00900,
OPUNC03G11820, OPUNC06G15720, OPUNC01G17090, OPUNC02G12750, OPUNC01G08100, OPUNC06G03330, OPUNC03G25450, OPUNC08G03580, OPUNC09G13440, OPUNC01G20040, OPUNC02G00320, OPUNC01G42180, OPUNC06G19070, OPUNC11G13410, OPUNC04G10970, OPUNC12G02240, OPUNC08G02970, OPUNC12G00940, OPUNC02G19270, OPUNC03G27470, OPUNC08G09980, OPUNC10G01180, OPUNC12G05490, OPUNC03G26160, OPUNC06G10410,
OPUNC01G22680, OPUNC02G25420, OPUNC03G12900, OPUNC11G10840, OPUNC09G01050, OPUNC12G06990, OPUNC07G08390, OPUNC04G10340, OPUNC07G23310, OPUNC11G03530, OPUNC08G07350, OPUNC03G08170, OPUNC02G08920, OPUNC01G11620, OPUNC03G35940, OPUNC06G09830, EPlOPUG00000002059, OPUNC10G06080, OPUNC04G04110, OPUNC10G13550, OPUNC03G03200, OPUNC02G02730, OPUNC03G18710, OPUNC08G15700, OPUNC07G22140,
OPUNC01G08670, OPUNC08G20190, OPUNC01G05890, OPUNC02G29510, OPUNC05G23050, OPUNC01G20590, OPUNC02G29380, OPUNC11G18260, OPUNC11G02720, OPUNC07G16380, OPUNC12G15150, OPUNC06G00060, OPUNC07G13170, OPUNC11G13730, OPUNC01G09640, OPUNC11G15430, OPUNC05G07200, OPUNC06G25070, OPUNC11G16810, OPUNC09G09430, OPUNC12G16310, OPUNC09G11570, OPUNC04G22540, OPUNC04G25140, OPUNC03G13070,
OPUNC08G08310, OPUNC05G11500, OPUNC07G24950, OPUNC04G05750, OPUNC05G22720, OPUNC07G03350, EPlOPUG00000004717, OPUNC11G18290, OPUNC08G16540, OPUNC03G24800, OPUNC10G10920, OPUNC04G18530, OPUNC03G26480, OPUNC12G18200, OPUNC12G05820, OPUNC01G21180, OPUNC10G15700, OPUNC11G03590, OPUNC11G02980, OPUNC06G22100, OPUNC01G26610, OPUNC12G09080, OPUNC02G14200, OPUNC01G39260, OPUNC02G15230,
OPUNC06G08820, OPUNC01G04740, OPUNC07G13690, OPUNC08G10490, OPUNC10G06980, OPUNC08G09940, OPUNC03G06040, OPUNC05G19350, OPUNC06G04490, OPUNC07G11930, OPUNC01G16690, OPUNC12G05330, OPUNC07G13640, OPUNC07G10570, OPUNC02G35140, OPUNC01G31260, OPUNC02G19320, OPUNC03G18940, OPUNC12G08470, OPUNC04G04780, OPUNC12G06220, OPUNC01G17670, OPUNC07G24460, OPUNC05G11610, OPUNC01G00730,
OPUNC06G20660, OPUNC11G14460, OPUNC01G17980, OPUNC03G22770, OPUNC01G34350, OPUNC01G35330, OPUNC01G02290, OPUNC05G17600, OPUNC03G38640, OPUNC08G00140, OPUNC11G15560, OPUNC04G12430, OPUNC02G15680, OPUNC04G22270, OPUNC01G21200, OPUNC02G13630, OPUNC04G12060, OPUNC05G14760, OPUNC09G10350, OPUNC06G21410, OPUNC02G18100, OPUNC01G43080, OPUNC07G16260, OPUNC07G18400, OPUNC06G25340,
OPUNC06G07540, OPUNC04G13670, OPUNC10G14400, OPUNC07G07090, OPUNC08G03700, OPUNC11G12630, OPUNC06G24560, OPUNC01G30720, EPlOPUG00000000914, OPUNC07G24310, OPUNC06G24430, OPUNC07G09870, OPUNC04G27870, OPUNC07G24200, OPUNC08G07280, OPUNC03G01580, OPUNC12G07920, OPUNC05G08590, OPUNC03G14920, OPUNC02G27420, OPUNC06G16650, OPUNC01G30920, OPUNC01G06570, OPUNC12G05020, OPUNC12G16510,
EPlOPUG00000001755, OPUNC04G12970, OPUNC03G38380, OPUNC04G28070, OPUNC05G19970, OPUNC02G16040, OPUNC08G06770, OPUNC05G14160, OPUNC05G24480, OPUNC02G08410, OPUNC02G28090, OPUNC06G20880, OPUNC09G09120, OPUNC10G03970, OPUNC06G10590, OPUNC04G25410, OPUNC08G14160, OPUNC11G12890, OPUNC01G20130, OPUNC07G07110, OPUNC11G00230, OPUNC08G21460, OPUNC11G03260, OPUNC02G17260, OPUNC05G13650,
EPlOPUG00000004075, OPUNC02G10930, OPUNC03G21360, OPUNC08G03660, OPUNC02G11790, OPUNC06G10750, OPUNC05G24500, OPUNC04G26270, OPUNC10G11590, OPUNC12G17370, OPUNC10G14910, OPUNC03G36960, EPlOPUG00000002263, OPUNC11G05720, OPUNC07G03990, OPUNC04G24790, OPUNC07G24580, OPUNC11G10280, OPUNC02G06870, OPUNC02G05970, OPUNC12G02930, OPUNC03G05060, OPUNC02G00560, OPUNC04G15570, OPUNC04G21560,
OPUNC02G08380, OPUNC03G22720, OPUNC01G38460, OPUNC05G06610, OPUNC04G18540, OPUNC08G02620, OPUNC03G02420, OPUNC06G00120, OPUNC01G11080, OPUNC05G00760, OPUNC01G27280, OPUNC10G18240, OPUNC11G05600, OPUNC07G00860, OPUNC10G11780, OPUNC02G27710, OPUNC12G05410, OPUNC12G13990, OPUNC09G07890, OPUNC01G10850, OPUNC01G15120, OPUNC12G09620, OPUNC02G04370, OPUNC01G28370, OPUNC01G29440,
OPUNC01G09490, OPUNC03G28990, OPUNC02G31500, OPUNC07G25340, OPUNC07G01910, OPUNC02G25230, OPUNC03G31370, OPUNC05G11740, OPUNC06G14690, OPUNC11G15780, OPUNC11G07950, OPUNC02G16410, EPlOPUG00000001656, OPUNC01G26510, OPUNC02G31020, OPUNC11G12980, OPUNC07G02770, OPUNC04G21230, OPUNC02G31510, OPUNC06G04590, OPUNC02G01830, OPUNC12G06970, OPUNC06G13550, OPUNC07G21640, OPUNC04G23530,
OPUNC10G17380, OPUNC07G00710, OPUNC12G09310, OPUNC02G01530, OPUNC01G25090, OPUNC08G14530, OPUNC05G01400, OPUNC04G24520, OPUNC07G19860, OPUNC10G17460, OPUNC10G05420, OPUNC05G03080, OPUNC11G19780, OPUNC06G21280, OPUNC05G18790, OPUNC11G06360, OPUNC04G27460, OPUNC08G03040, OPUNC03G28280, OPUNC07G19340, OPUNC11G04620, OPUNC12G07890, OPUNC09G07290, OPUNC07G19240, OPUNC12G10760,
OPUNC03G12550, OPUNC09G09720, OPUNC10G13540, OPUNC01G32460, OPUNC07G16650, OPUNC01G24010, OPUNC04G07720, OPUNC08G02000, OPUNC03G34250, OPUNC10G15680, GATA, OPUNC10G03680, EPlOPUG00000004833, OPUNC01G04570, OPUNC05G08390, OPUNC10G08920, OPUNC06G01950, OPUNC02G03810, OPUNC11G05220, OPUNC09G17730, OPUNC07G08320, EPlOPUG00000003940, OPUNC04G14050, OPUNC05G00420, OPUNC11G13940,
OPUNC12G15180, OPUNC02G29040, OPUNC09G10870, OPUNC05G07180, OPUNC12G17580, OPUNC02G33910, OPUNC09G04390, OPUNC01G10890, OPUNC08G08830, OPUNC01G34570, OPUNC01G18810, OPUNC10G17570, OPUNC11G11360, OPUNC03G29390, OPUNC03G02490, OPUNC02G32190, OPUNC03G09550, OPUNC02G21540, OPUNC11G17620, OPUNC05G16340, OPUNC03G02630, OPUNC02G31690, OPUNC06G15990, OPUNC07G06760, OPUNC07G12880,
OPUNC08G17320, OPUNC07G15600, OPUNC03G08280, OPUNC07G01800, OPUNC02G13460, OPUNC12G04160, OPUNC02G31590, OPUNC03G03980, OPUNC07G20930, OPUNC07G17620, OPUNC08G01960, OPUNC05G17120, OPUNC12G03000, OPUNC12G04450, OPUNC07G04200, OPUNC07G19380, OPUNC09G09690, OPUNC07G20880, OPUNC04G13550, OPUNC01G22260, OPUNC05G15240, OPUNC11G01850, OPUNC12G11690, OPUNC04G23060, EPlOPUG00000002443,
OPUNC06G00660, OPUNC04G12740, OPUNC07G21520, OPUNC01G03620, OPUNC07G07410, OPUNC02G16450, OPUNC03G21050, OPUNC06G10100, OPUNC04G07110, OPUNC12G04620, OPUNC01G44180, OPUNC04G19340, OPUNC01G26060, OPUNC03G33260, OPUNC11G08150, OPUNC05G04890, OPUNC07G10960, OPUNC11G12840, OPUNC12G17010, OPUNC07G07490, OPUNC12G01850, OPUNC02G16480, OPUNC11G11260, OPUNC05G21700, OPUNC07G05810,
OPUNC02G24620, OPUNC01G44510, OPUNC10G10700, OPUNC06G09510, OPUNC01G33620, OPUNC02G19680, OPUNC07G13190, OPUNC03G09540, OPUNC02G05320, OPUNC09G13840, OPUNC11G12130, OPUNC09G04230, OPUNC01G07190, EPlOPUG00000000656, OPUNC01G08660, OPUNC06G21800, OPUNC07G24520, OPUNC11G17690, OPUNC07G03260, EPlOPUG00000001158, EPlOPUG00000002971, OPUNC07G18280, OPUNC05G04990, OPUNC04G00540, OPUNC03G03810,
OPUNC06G03490, OPUNC03G05160, OPUNC08G04210, OPUNC04G14240, EPlOPUG00000004405, OPUNC06G18060, OPUNC01G09900, OPUNC04G24830, OPUNC08G20270, OPUNC03G05640, OPUNC11G10390, OPUNC02G00780, OPUNC12G07020, OPUNC03G03450, OPUNC07G22380, OPUNC12G13830, OPUNC01G04290, OPUNC11G03390, OPUNC01G07260, OPUNC02G23000, OPUNC10G17390, OPUNC04G16680, OPUNC01G36290, OPUNC09G17270, EPlOPUG00000001394,
OPUNC06G01590, OPUNC03G24430, OPUNC01G25080, OPUNC06G19650, OPUNC04G24540, OPUNC10G12220, OPUNC12G17090, OPUNC02G32160, OPUNC02G07580, OPUNC08G16380, OPUNC02G33320, OPUNC01G01560, OPUNC01G41020, OPUNC09G07120, OPUNC05G20140, OPUNC07G12970, OPUNC01G38350, OPUNC04G13570, OPUNC05G15010, OPUNC07G17120, OPUNC08G09580, OPUNC02G30960, OPUNC09G15250, OPUNC07G15530, OPUNC08G18850,
OPUNC02G30780, OPUNC06G15520, OPUNC02G28330, OPUNC02G19110, OPUNC02G09820, OPUNC11G10270, OPUNC02G05480, OPUNC05G20440, OPUNC03G13340, OPUNC11G08720, OPUNC09G15620, OPUNC03G17450, OPUNC01G11210, OPUNC02G01350, OPUNC07G02470, OPUNC07G25210, OPUNC08G00720, OPUNC09G00380, OPUNC06G02570, OPUNC07G19250, OPUNC05G14080, OPUNC12G13590, OPUNC01G19540, OPUNC01G33820, OPUNC03G04260,
OPUNC01G44060, OPUNC02G18410, OPUNC03G10990, OPUNC03G17780, OPUNC02G32210, OPUNC06G08020, OPUNC09G08470, OPUNC05G21150, OPUNC08G20750, OPUNC05G06940, OPUNC07G22980, OPUNC12G14510, OPUNC06G10530, OPUNC07G15080, OPUNC01G44820, OPUNC05G09460, OPUNC02G24540, OPUNC11G12990, OPUNC01G02100, OPUNC12G04060, OPUNC01G05690, OPUNC03G05870, OPUNC08G12660, OPUNC04G24200, OPUNC02G29130,
OPUNC05G25200, OPUNC03G13290, OPUNC02G27280, OPUNC12G14570, OPUNC03G05920, OPUNC09G14810, OPUNC02G30630, OPUNC05G03500, OPUNC03G07470, OPUNC12G03390, EPlOPUG00000005051, OPUNC12G17660, OPUNC03G30510, OPUNC11G01720, OPUNC06G24650, OPUNC05G19690, OPUNC07G19360, OPUNC05G22710, OPUNC07G21730, OPUNC06G15820, OPUNC01G06440, OPUNC09G07280, OPUNC09G10930, OPUNC08G18490, OPUNC12G08680,
OPUNC09G06140, OPUNC05G00880, OPUNC09G00480, OPUNC06G08990, OPUNC03G36710, OPUNC11G04900, OPUNC03G33230, OPUNC08G13990, OPUNC10G10820, EPlOPUG00000002975, OPUNC05G16030, OPUNC05G10600, OPUNC04G07700, OPUNC11G03400, OPUNC03G02150, EPlOPUG00000002602, OPUNC06G10190, OPUNC12G11090, OPUNC03G29110, OPUNC08G03390, OPUNC07G00230, OPUNC02G07840, OPUNC01G29430, OPUNC02G00010, EPlOPUG00000003462,
OPUNC03G34910, OPUNC07G17910, OPUNC06G03970, OPUNC02G14260, EPlOPUG00000002440, OPUNC09G15660, OPUNC03G05310, OPUNC01G04410, OPUNC04G02670, OPUNC06G11180, OPUNC08G19600, OPUNC02G21980, OPUNC01G09440, OPUNC04G08970, OPUNC01G09800, OPUNC07G20510, OPUNC03G18240, OPUNC12G16280, OPUNC06G23470, OPUNC08G03270, OPUNC05G15900, OP_Ba0089L24.47, OPUNC01G13400, OPUNC01G09880, OPUNC05G05930,
OPUNC03G18490, OPUNC01G10300, OPUNC02G31330, OPUNC03G31290, OPUNC11G17110, OPUNC09G00240, OPUNC03G38210, OPUNC09G16160, OPUNC11G05090, OPUNC05G17210, EPlOPUG00000004403, OPUNC08G08620, OPUNC07G00950, OPUNC01G23490, OPUNC03G03060, OPUNC08G05710, OPUNC05G06160, OPUNC06G06130, OPUNC01G27830, OPUNC12G07500, OPUNC05G08220, OPUNC05G18910, OPUNC03G19330, OPUNC08G02770, OPUNC01G27210,
OPUNC01G37550, OPUNC02G02610, OPUNC02G04690, OPUNC06G04110, OPUNC01G02190, OPUNC12G16670, OPUNC04G08740, OPUNC04G22210, OPUNC03G31590, OPUNC06G25370, OPUNC05G12400, OPUNC03G34470, OPUNC02G09370, OPUNC08G14890, OPUNC01G10810, OPUNC05G13200, EPlOPUG00000001485, OPUNC07G10710, OPUNC03G31340, OPUNC01G09570, OPUNC01G35050, OPUNC08G11360, OPUNC04G09510, OPUNC02G23420, OPUNC03G21270,
OPUNC04G05130, OPUNC07G08570, EPlOPUG00000003978, OPUNC09G03940, OPUNC08G13110, OPUNC07G05610, OPUNC02G21560, OPUNC05G22900, OPUNC04G16710, OPUNC09G05530, OPUNC11G10980, OPUNC12G06810, OPUNC01G44710, OPUNC06G22580, OPUNC02G07820, OPUNC10G15110, OPUNC02G31970, OPUNC10G12730, OPUNC07G04280, OPUNC05G08530, EPlOPUG00000000619, OPUNC03G01730, OPUNC05G21610, EPlOPUG00000003535, OPUNC01G37130,
OPUNC11G14920, OPUNC09G12600, OPUNC06G20350, OPUNC01G12570, OPUNC01G03240, OPUNC12G04590, OPUNC01G44520, OPUNC03G08230, OPUNC04G24220, OPUNC11G01480, OPUNC06G07820, OPUNC03G19950, OPUNC07G19730, OPUNC07G03930, OPUNC05G08230, OPUNC10G10490, OPUNC10G12900, OPUNC04G28160, OPUNC04G12850, OPUNC04G00480, OPUNC04G05150, OPUNC03G04690, OPUNC02G33080, OPUNC02G14100, OPUNC05G12490,
OPUNC03G16860, OPUNC10G16980, OPUNC06G02080, OPUNC02G33070, OPUNC03G35470, OPUNC05G20010, OPUNC01G44700, OPUNC01G08910, OPUNC08G21740, OPUNC11G13370, OPUNC06G14540, OPUNC01G02040, OPUNC05G07570, OPUNC10G08950, OPUNC01G30190, OPUNC02G20900, OPUNC07G20240, OPUNC04G18280, OPUNC10G01390, OPUNC03G22070, OPUNC10G13590, OPUNC02G01630, OPUNC02G15010, OPUNC09G18680, OPUNC12G13000,
OPUNC03G12980, OPUNC03G26090, OPUNC03G32870, OPUNC07G14860, OPUNC01G16710, OPUNC01G41390, OPUNC07G08580, OPUNC08G10870, OPUNC01G26520, OPUNC03G09430, OPUNC11G10290, OPUNC05G21010, OPUNC03G24540, OPUNC01G41710, OPUNC04G18890, OPUNC04G18260, OPUNC09G11360, OPUNC04G08630, OPUNC12G01490, OPUNC03G13250, OPUNC05G22400, OPUNC09G08620, OPUNC11G06140, OPUNC05G17560, OPUNC05G17110,
OPUNC03G07070, OPUNC05G03350, OPUNC03G36090, OPUNC11G11600, OPUNC05G23370, OPUNC12G09970, OPUNC01G11370, OPUNC04G10730, OPUNC08G21810, OPUNC05G17610, OPUNC03G03770, OPUNC11G13530, OPUNC10G07430, OPUNC12G10920, OPUNC09G05580, OPUNC03G13820, OPUNC12G00250, OPUNC03G20260, OPUNC06G06820, OPUNC08G08140, OPUNC05G18420, OPUNC04G06110, OPUNC03G02650, OPUNC05G04060, MED6,
OPUNC04G22820, OPUNC04G13020, OPUNC11G18330, OPUNC01G02580, OPUNC03G37920, OPUNC03G05070, OPUNC11G07350, EPlOPUG00000004098, OPUNC03G23230, EPlOPUG00000004893, OPUNC03G34760, OPUNC08G09040, OPUNC10G01860, OPUNC11G11560, OPUNC06G11260, OPUNC03G22050, OPUNC11G03550, OPUNC11G09690, OPUNC05G08570, OPUNC02G13070, OPUNC06G19090, OPUNC05G02570, OPUNC08G00790, OPUNC11G01110, OPUNC09G17680,
OPUNC06G10150, OPUNC01G08850, OPUNC07G19950, OPUNC05G10940, OPUNC06G05090, OPUNC01G27880, OPUNC10G11370, OPUNC05G07360, OPUNC01G14130, OPUNC06G24410, OPUNC03G33200, OPUNC02G18050, OPUNC02G32700, OPUNC05G10240, OPUNC01G18140, EPlOPUG00000001004, OPUNC10G11500, OPUNC03G29240, OPUNC05G06740, OPUNC08G05090, OPUNC04G07330, OPUNC05G15410, OPUNC06G10630, OPUNC07G23630, OPUNC06G01150,
OPUNC05G06390, OPUNC08G00400, OPUNC06G05980, OPUNC01G05020, OPUNC11G10040, OPUNC03G19450, OPUNC09G13960, OPUNC10G03650, OPUNC06G13980, OPUNC05G18740, EPlOPUG00000000005, OPUNC06G23600, OPUNC07G03450, OPUNC01G16670, OPUNC01G08780, OPUNC06G21340, OPUNC05G17230, OPUNC03G09000, OPUNC08G18050, OPUNC02G04450, OPUNC02G00020, EPlOPUG00000001361, OPUNC05G04660, OPUNC12G17550, OPUNC01G23320,
OPUNC07G05660, OPUNC05G17630, OPUNC03G09530, OPUNC03G16130, EPlOPUG00000003519, OPUNC07G01710, OPUNC09G08960, OPUNC02G21450, OPUNC08G13590, OPUNC08G03670, OPUNC03G01170, OPUNC11G07660, OPUNC03G03020, OPUNC11G04720, OPUNC03G19880, OPUNC04G00270, OPUNC11G07880, OPUNC03G22730, OPUNC01G25420, OPUNC05G06680, OPUNC11G05800, OPUNC01G33230, OPUNC06G24030, OPUNC08G13280, OPUNC05G19410,
OPUNC06G17020, OPUNC02G12970, OPUNC11G17240, OPUNC03G32880, OPUNC06G15060, OPUNC07G25580, OPUNC04G02240, OPUNC09G12080, EPlOPUG00000004890, OPUNC10G09140, OPUNC11G02560, OPUNC01G16220, OPUNC11G19290, OPUNC10G09080, OPUNC11G18440, OPUNC07G07240, OPUNC01G26720, OPUNC06G07580, OPUNC03G20480, OPUNC03G38750, OPUNC02G07660, OPUNC03G12140, OPUNC07G09570, OPUNC03G06140, OPUNC01G04190,
OPUNC05G07900, OPUNC06G09250, OPUNC01G01170, OPUNC06G07460, OPUNC01G05910, OPUNC03G35590, OPUNC01G07620, OPUNC01G29030, OPUNC06G06010, OPUNC03G27540, OPUNC02G33210, OPUNC09G12850, OPUNC03G07090, OPUNC06G21210, EPlOPUG00000002504, OPUNC07G25550, OPUNC11G18470, OPUNC02G10360, OPUNC01G22360, OPUNC12G07010, OPUNC09G02410, OPUNC12G17620, OPUNC07G18900, OPUNC01G12540, EPlOPUG00000002209,
OPUNC03G27690, OPUNC07G09130, OPUNC06G23850, OPUNC05G13400, EPlOPUG00000001234, OPUNC05G17200, OPUNC02G17610, OPUNC03G28560, OPUNC11G09590, OPUNC06G04700, OPUNC05G01120, OPUNC05G06430, OPUNC11G18760, OPUNC03G02730, OPUNC03G08000, OPUNC07G07310, OPUNC03G26770, OPUNC03G25420, OPUNC08G13730, OPUNC02G24960, OPUNC12G17040, OPUNC05G24260, OPUNC04G06440, OPUNC09G10950, OPUNC12G02790,
OPUNC01G33140, OPUNC08G09500, OPUNC02G24550, OPUNC05G09620, EPlOPUG00000003237, OPUNC04G00790, OPUNC05G05670, OPUNC12G16860, OPUNC02G34410, OPUNC02G22090, OPUNC02G10910, OPUNC03G00080, OPUNC11G03640, OPUNC10G01080, OPUNC01G19550, OPUNC02G07670, OPUNC08G20940, OPUNC04G04390, OPUNC10G08810, OPUNC02G06240, OPUNC01G13890, OPUNC10G15210, OPUNC03G16200, OPUNC11G07630, OPUNC02G26850,
OPUNC05G14540, OPUNC11G16310, COQ3, OPUNC11G20060, OPUNC10G07830, OPUNC12G17830, OPUNC10G09030, OPUNC03G18580, OPUNC05G08270, OPUNC01G10620, OPUNC05G07190, OPUNC01G25710, OPUNC03G01590, OPUNC06G01460, OPUNC04G11870, OPUNC09G13560, OPUNC09G16740, OPUNC02G01700, OPUNC11G12210, OPUNC04G14290, OPUNC04G27470, OPUNC02G11820, OPUNC01G42930, OPUNC07G08750, OPUNC05G07710,
OPUNC01G18330, OPUNC11G04580, OPUNC04G17210, OPUNC05G22360, OPUNC12G13900, OPUNC12G03680, OPUNC04G28290, OPUNC10G13460, OPUNC08G01790, OPUNC02G19810, OPUNC06G04960, OPUNC11G07550, OPUNC02G01740, OPUNC03G10270, OPUNC05G08320, OPUNC10G08350, OPUNC02G03680, OPUNC02G33420, OPUNC05G02200, OPUNC05G02390, OPUNC01G19840, OPUNC02G15050, OPUNC06G07160, OPUNC07G22860, OPUNC03G03260,
OPUNC05G10780, OPUNC04G25310, OPUNC04G18070, OPUNC01G37820, OPUNC11G10430, OPUNC02G12810, OPUNC03G26320, OPUNC05G13810, OPUNC11G17540, OPUNC02G09480, OPUNC05G18450, OPUNC07G08740, OPUNC03G23470, OPUNC06G00830, EPlOPUG00000002775, OPUNC02G32170, OPUNC06G04090, OPUNC06G18540, OPUNC07G12240, OPUNC06G14650, OPUNC03G33480, OPUNC10G03720, OPUNC10G14810, OPUNC01G11560, OPUNC03G26870,
OPUNC01G30960, OPUNC10G06590, OPUNC06G07010, OPUNC10G05920, OPUNC06G20260, OPUNC03G08450, OPUNC03G32570, OPUNC12G08880, OPUNC02G12130, OPUNC04G06960, OPUNC03G02030, OPUNC06G11190, OPUNC01G30150, OPUNC09G15750, OPUNC09G10180, EPlOPUG00000002129, OPUNC02G20290, OPUNC09G06930, OPUNC11G15310, OPUNC01G09290, OPUNC03G11960, OPUNC05G21230, OPUNC02G11290, OPUNC08G18640, OPUNC07G24320,
OPUNC08G18060, OPUNC03G31760, OPUNC03G38200, OPUNC02G14730, OPUNC10G00930, OPUNC06G17230, OPUNC02G17450, OPUNC01G12730, OPUNC01G39030, OPUNC04G17100, OPUNC03G33460, OPUNC09G17050, OPUNC06G24500, OPUNC02G23560, OPUNC12G16530, OPUNC01G10720, OPUNC07G20180, OPUNC03G25860, OPUNC02G11210, OPUNC03G13520, OPUNC01G25230, OPUNC03G18200, OPUNC05G25050, OPUNC03G38530, OPUNC02G03020,
OPUNC02G22190, OPUNC05G05660, OPUNC03G38080, OPUNC01G28440, OPUNC01G00150, OPUNC02G25060, OPUNC01G24660, OPUNC04G20340, OPUNC09G05190, OPUNC04G11250, OPUNC03G14460, OPUNC10G17950, OPUNC07G14760, OPUNC04G24930, OPUNC02G35470, OPUNC02G17100, OPUNC12G13170, OPUNC03G01080, OPUNC06G13260, OPUNC09G16310, OPUNC06G17950, OPUNC01G12830, OPUNC06G01130, EPlOPUG00000001454, OPUNC11G13580,
OPUNC04G25080, OPUNC10G13660, OPUNC05G12450, OPUNC12G15730, OPUNC11G01700, OPUNC09G07270, OPUNC01G16280, OPUNC01G31190, OPUNC04G13140, OPUNC10G10680, OPUNC04G27630, OPUNC03G27240, OPUNC10G15860, OPUNC05G11290, OPUNC11G08990, OPUNC03G12370, OPUNC05G06870, OPUNC11G11520, OPUNC08G20650, PFP-ALPHA, OPUNC05G13440, OPUNC04G14970, OPUNC09G14480, OPUNC11G16300, OPUNC11G18620,
OPUNC07G18550, OPUNC09G04780, OPUNC07G24880, OPUNC04G25660, OPUNC03G32070, OPUNC08G18460, OPUNC05G13910, OPUNC07G10230, OPUNC12G17440, OPUNC10G02320, OPUNC03G11640, OPUNC10G11910, OPUNC09G18490, OPUNC12G11730, OPUNC01G25970, OPUNC05G23700, EPlOPUG00000004634, OPUNC11G03140, OPUNC02G27260, OPUNC12G05400, OPUNC01G03030, OPUNC12G18220, OPUNC12G02990, OPUNC02G23660, OPUNC03G14000

Regulon: OPUNC02G05940 targets
